# Vesicle trafficking > Golgi-ER retrograde trafficking > protein cargo receptor activities > cargo receptor (PDI-C)

Organism: Triticum aestivum
Source: MapMan bin assignment (PLAZA 5.0)

Genes assigned to this bin (3):
- LOC100682436 (protein disulfide isomerase-like 5-4)
- LOC123044653 (protein disulfide isomerase-like 5-4)
- LOC123188409 (protein disulfide isomerase-like 5-4)

Identifier: 22.2.2.3
Parent bin: Vesicle trafficking > Golgi-ER retrograde trafficking > protein cargo receptor activities
